S-adenosyl-L-methionine biosynthesis in Centipeda timonae

Class: Amino-acid biosynthesis. Proteins placed by automatic annotation (unreviewed entries).

Sub-pathway: S-adenosyl-L-methionine from L-methionine
Step 1 of 1: methionine adenosyltransferase (EC 2.5.1.6). Genes: metK (H1B31_05180, A0A7G7VMH6)
  L-methionine + ATP + H2O = S-adenosyl-L-methionine + phosphate + diphosphate [RHEA:21080]
